Pathway: Riboflavin metabolism - Schizophyllum commune
KEGG pathway scm00740
Organism: Schizophyllum commune (Eukaryotes > Fungi > Basidiomycetes > Agaricomycetes)
Projected from a reference pathway through KEGG orthologs, so not all of it need apply to this organism.
Class: Metabolism > Metabolism of cofactors and vitamins

[Riboflavin biosynthesis, fungi, GTP => riboflavin/FMN/FAD (module M00911, partly present)]
(1) GTP => 2,5-Diamino-6-(5-phospho-D-ribosylamino)pyrimidin-4(3H)-one. GTP + 4 H2O <=> Formate + 2,5-Diamino-6-(5-phospho-D-ribosylamino)pyrimidin-4(3H)-one + 2 Orthophosphate (R00425, EC 3.5.4.25). Catalysed by GTP cyclohydrolase II: SCHCODRAFT_02623146 (SCHCO_02623146).
(2) 2,5-Diamino-6-(5-phospho-D-ribosylamino)pyrimidin-4(3H)-one => 2,5-Diamino-6-(5-phospho-D-ribitylamino)pyrimidin-4(3H)-one. 2,5-Diamino-6-(5-phospho-D-ribosylamino)pyrimidin-4(3H)-one + NADH + H+ <=> 2,5-Diamino-6-(5-phospho-D-ribitylamino)pyrimidin-4(3H)-one + NAD+ (R09375, EC 1.1.1.302). Catalysed by 2,5-diamino-6-(ribosylamino)-4(3H)-pyrimidinone 5'-phosphate reductase: SCHCODRAFT_02644532 (SCHCO_02644532). Alternatively: 2,5-Diamino-6-(5-phospho-D-ribosylamino)pyrimidin-4(3H)-one + NADPH + H+ <=> 2,5-Diamino-6-(5-phospho-D-ribitylamino)pyrimidin-4(3H)-one + NADP+ (R09376, EC 1.1.1.302). Catalysed by 2,5-diamino-6-(ribosylamino)-4(3H)-pyrimidinone 5'-phosphate reductase: SCHCODRAFT_02644532.
(3) 2,5-Diamino-6-(5-phospho-D-ribitylamino)pyrimidin-4(3H)-one => 5-Amino-6-(5'-phospho-D-ribitylamino)uracil. Reaction R09377. No gene is listed for this step.
(4) 5-Amino-6-(5'-phospho-D-ribitylamino)uracil => 5-Amino-6-(1-D-ribitylamino)uracil. Reaction R07280. No gene is listed for this step.
(5) New starting compound: D-Ribulose 5-phosphate => L-3,4-Dihydroxybutan-2-one 4-phosphate. D-Ribulose 5-phosphate <=> L-3,4-Dihydroxybutan-2-one 4-phosphate + Formate (R07281, EC 4.1.99.12). Catalysed by 3,4-dihydroxy 2-butanone 4-phosphate synthase: SCHCODRAFT_02618548 (SCHCO_02618548).
(6) 5-Amino-6-(1-D-ribitylamino)uracil + L-3,4-Dihydroxybutan-2-one 4-phosphate => 6,7-Dimethyl-8-(D-ribityl)lumazine. 5-Amino-6-(1-D-ribitylamino)uracil + L-3,4-Dihydroxybutan-2-one 4-phosphate <=> 6,7-Dimethyl-8-(D-ribityl)lumazine + 2 H2O + Orthophosphate (R04457, EC 2.5.1.78). Catalysed by 6,7-dimethyl-8-ribityllumazine synthase: SCHCODRAFT_02608031 (SCHCO_02608031).
(7) 6,7-Dimethyl-8-(D-ribityl)lumazine => Riboflavin. 2 6,7-Dimethyl-8-(D-ribityl)lumazine <=> Riboflavin + 5-Amino-6-(1-D-ribitylamino)uracil (R00066, EC 2.5.1.9). Catalysed by riboflavin synthase: SCHCODRAFT_02744461 (SCHCO_02744461).
(8) Riboflavin => FMN. Reaction R00549. No gene is listed for this step.
(9) FMN => FAD. ATP + FMN <=> Diphosphate + FAD (R00161, EC 2.7.7.2). Catalysed by FAD synthetase: SCHCODRAFT_02628330 (SCHCO_02628330).

[Further reactions]
- FMN => Riboflavin. FMN + H2O <=> Riboflavin + Orthophosphate (R00548, EC 3.1.3.2). Catalysed by acid phosphatase: SCHCODRAFT_02567698 (SCHCO_02567698), SCHCODRAFT_02671318 (SCHCO_02671318), SCHCODRAFT_02690717 (SCHCO_02690717); low molecular weight phosphotyrosine protein phosphatase: SCHCODRAFT_02611874 (SCHCO_02611874); lysosomal acid phosphatase: SCHCODRAFT_02643503 (SCHCO_02643503).
- Dimethylallyl diphosphate => Dimethylallyl phosphate. Dimethylallyl diphosphate + H2O <=> Dimethylallyl phosphate + Orthophosphate (R12896, EC 3.6.1.-). Catalysed by ADP-ribose diphosphatase: SCHCODRAFT_02606855 (SCHCO_02606855).
